Organism: Parachlamydia acanthamoebae UV-7. Proteins placed by automatic annotation (unreviewed entries).

Sub-pathway: isopentenyl diphosphate from 1-deoxy-D-xylulose 5-phosphate
Step 1 of 6: 1-deoxy-D-xylulose-5-phosphate reductoisomerase (EC 1.1.1.267). Genes: dxr (PUV_07270, F8KXU7)
  2-C-methyl-D-erythritol 4-phosphate + NADP(+) = 1-deoxy-D-xylulose 5-phosphate + NADPH + H(+) [RHEA:13717]
Step 2 of 6: 2-C-methyl-D-erythritol 4-phosphate cytidylyltransferase (EC 2.7.7.60). Genes: isPD (PUV_01970, F8KVL1)
  2-C-methyl-D-erythritol 4-phosphate + CTP + H(+) = 4-CDP-2-C-methyl-D-erythritol + diphosphate [RHEA:13429]
Step 3 of 6: 4-(cytidine 5'-diphospho)-2-C-methyl-D-erythritol kinase (EC 2.7.1.148). Genes: ispE (PUV_15860, F8L021)
  4-CDP-2-C-methyl-D-erythritol + ATP = 4-CDP-2-C-methyl-D-erythritol 2-phosphate + ADP + H(+) [RHEA:18437]
Step 4 of 6: 2-C-methyl-D-erythritol 2,4-cyclodiphosphate synthase (EC 4.6.1.12). Genes: ispF (PUV_01590, F8KV34)
  4-CDP-2-C-methyl-D-erythritol 2-phosphate = 2-C-methyl-D-erythritol 2,4-cyclic diphosphate + CMP [RHEA:23864]
Step 5 of 6: (E)-4-hydroxy-3-methylbut-2-enyl-diphosphate synthase (flavodoxin) (EC 1.17.7.3); (E)-4-hydroxy-3-methylbut-2-enyl-diphosphate synthase (ferredoxin) (EC 1.17.7.1). Genes: ispG (PUV_22380, F8L1N8)
  (2E)-4-hydroxy-3-methylbut-2-enyl diphosphate + oxidized [flavodoxin] + H2O + 2 H(+) = 2-C-methyl-D-erythritol 2,4-cyclic diphosphate + reduced [flavodoxin] [RHEA:43604]
  (2E)-4-hydroxy-3-methylbut-2-enyl diphosphate + 2 oxidized [2Fe-2S]-[ferredoxin] + H2O = 2-C-methyl-D-erythritol 2,4-cyclic diphosphate + 2 reduced [2Fe-2S]-[ferredoxin] + H(+) [RHEA:26119]
Step 6 of 6: 4-hydroxy-3-methylbut-2-enyl diphosphate reductase (EC 1.17.7.4). Genes: ispH (PUV_08260, F8KY31)
  isopentenyl diphosphate + 2 oxidized [2Fe-2S]-[ferredoxin] + H2O = (2E)-4-hydroxy-3-methylbut-2-enyl diphosphate + 2 reduced [2Fe-2S]-[ferredoxin] + 2 H(+) [RHEA:24488]
  dimethylallyl diphosphate + 2 oxidized [2Fe-2S]-[ferredoxin] + H2O = (2E)-4-hydroxy-3-methylbut-2-enyl diphosphate + 2 reduced [2Fe-2S]-[ferredoxin] + 2 H(+) [RHEA:24825]

Pathway: isopentenyl diphosphate biosynthesis via DXP pathway (isoprenoid biosynthesis) in Parachlamydia acanthamoebae UV-7.
